D-alanine biosynthesis in Phormidium nigroviride PCC 7112

Class: Amino-acid biosynthesis. Proteins placed by automatic annotation (unreviewed entries).

Sub-pathway: D-alanine from L-alanine
Step 1 of 1: alanine racemase (EC 5.1.1.1). Genes: Osc7112_1877 (K9VEI3)
  L-alanine = D-alanine [RHEA:20249]
